EMBL GEMs Sunxiuqinia elliptica CGMCC 1 9156: NAD Metabolism
Organism: Sunxiuqinia elliptica CGMCC 1 9156
6 reactions and 6 genes.
The model file names no subsystems; reactions are grouped by the subsystem or pathway that their identifiers have in BiGG, VMH, KEGG or MetaCyc, so a group may be only a fragment of its pathway.

1. Nicotinate-mononucleotide adenylyltransferase (NADS2), EC 6.3.5.1
   ATP + Deamino-NAD+ + L-Glutamine + H2O → AMP + L-Glutamate + H+ + NAD+ + Diphosphate  (cytosol)
   Genes: WP_093917793.1

2. Nicotinamide ribonucleotide phosphohydrolase (NMNHYD), EC 3.1.3.5
   H2O + NMN → Phosphate + N Ribosylnicotinamide C11H15N2O5  (cytosol)
   Genes: WP_093919070.1 or WP_093919281.1 or WP_093920135.1

3. Purine nucleoside phosphorylase (PNP), EC 2.4.2.1
   Phosphate + N Ribosylnicotinamide C11H15N2O5 ⇌ H+ + Nicotinamide + Alpha-D-Ribose 1-phosphate  (cytosol)
   Genes: WP_093918339.1 or WP_093921291.1

4. Nucleotide phosphatase (NP1), EC 2.4.2.1
   H+ + Nicotinate + Alpha-D-Ribose 1-phosphate → Phosphate + Nicotinate D-ribonucleoside  (cytosol)
   Genes: WP_093918339.1

5. Nicotinate D-ribonucleotide synthase (ATP) (NICRNS), EC 2.7.1.173
   ATP + Nicotinate D-ribonucleoside → ADP + H+ + Nicotinate D-ribonucleotide  (cytosol)
   Genes: WP_093919070.1

6. 5'-nucleotidase (NT5C), EC 3.1.3.5
   H2O + Nicotinate D-ribonucleotide → Phosphate + Nicotinate D-ribonucleoside  (cytosol)
   Genes: WP_093919281.1 or WP_093920135.1